UDP-N-acetyl-alpha-D-glucosamine biosynthesis in Mycolicibacterium obuense

Class: Nucleotide-sugar biosynthesis. Proteins placed by automatic annotation (unreviewed entries).

Sub-pathway: UDP-N-acetyl-alpha-D-glucosamine from N-acetyl-alpha-D-glucosamine 1-phosphate
Step 1 of 1: UDP-N-acetylglucosamine diphosphorylase (EC 2.7.7.23); glucosamine-1-phosphate N-acetyltransferase (EC 2.3.1.157). Genes: glmU (WN67_04245, A0A0M2K1B9)
  N-acetyl-alpha-D-glucosamine 1-phosphate + UTP + H(+) = UDP-N-acetyl-alpha-D-glucosamine + diphosphate [RHEA:13509]
  alpha-D-glucosamine 1-phosphate + acetyl-CoA = N-acetyl-alpha-D-glucosamine 1-phosphate + CoA + H(+) [RHEA:13725]
